tetrahydrofolate biosynthesis I

Organism: Physcomitrella patens
Source: MossCyc enzyme list, placed on PMN pathways by enzyme name (computationally predicted pathway/genome database)

Identifier: PWY-6614
Synonyms: folic acid biosynthesis I; folate biosynthesis I; THF biosynthesis I
Pathway class: Folate Biosynthesis
Linked pathways: 5,6,7,8-tetrahydrofolate -> folate polyglutamylation; (7,8-dihydropterin-6-yl)methyl diphosphate -> 6-hydroxymethyl-dihydropterin diphosphate biosynthesis I; 4-aminobenzoate -> 4-aminobenzoate biosynthesis; a tetrahydrofolate -> folate polyglutamylation
Evidence in the reference record: experimental

Summary (from the reference record of this pathway):
General Background Tetrahydrofolate (vitamin B9) and its derivatives, commonly termed folates, are essential cofactors that facilitate the transfer of one-carbon units from donor molecules into important biosynthetic pathways leading to methionine, purine, and pyrimidine biosynthesis. Folates also mediate the interconversion of serine and glycine, play a role in histidine catabolism [PMID 11001804], and in plants are also involved in photorespiration, amino acid metabolism and chloroplastic protein biosynthesis [PMID 11960743] [PMID 12644692]. Folates are abundant in green leaves, and folic acid was initially isolated from a large amount (four tons) of spinach leaves. The name folate is derived from the Latin folium (leaf) [PMID 3067148]. Folates are modified by the addition of glutamate moieties conjugated one to another via a series of γ-glutamyl links to form an oligo-γ-glutamyl tail. The polyglutamylated forms are usually preferred by the enzymes that use folates since the turnover rate of those compounds is markedly increased [PMID 9190084]. In addition, in eukaryotic cells the glutamylated forms of folate facilitate the retention of the vitamin within the cell and its subcellular compartments [PMID 1916088]. The product of this pathway, tetrahydropteroyl mono-L-glutamate (tetrahydropteroylmonoglutamate, H4PteGlu1, THF), is merely the parent structure of this large family of coenzymes. Members of the family differ in the oxidation state of the pteridine ring, the character of the one-carbon substituent at the N5 and N10 positions (see folate transformations I), and the number of conjugated glutamate residues (see folate polyglutamylation). About This Pathway This pathway for the de novo biosynthesis of folates is found in bacteria, fungi, and plants. Folates are tripartite molecules and are made up of a pterin, 4-aminobenzoate and L-glutamate moieties. The first two are synthesized from GTP and chorismate, respectively (see pathway 6-hydroxymethyl-dihydropterin diphosphate biosynthesis I for the biosynthesis of the former). The consecutive action of the FolK, FolP, FolC, and FolA enzymes finally produces the final product, tetrahydropteroyl mono-L-glutamate [PMID 12039964]. In plants the pterin moiety is formed from GTP in the cytosol, which couples to pABA (synthesized in plastids) in mitochondria followed by subsequent glutamylation and reduction steps which may take place in cytosol, mitochondria and plastids [PMID 11960743, 11752472]. The recent discovery that folylpolyglutamate synthases are present in cytosol, mitochondria and plastids with each of them encoded by a different gene in Arabidopsis thaliana [PMID 11752472] points to the fact that at least parts of the pathway can be carried out independently in those compartments. In addition to the de novo pathway, many organisms also possess salvage pathways that are used to re-synthesize tetrahydrofolate from breakdown products of folates in the cell, such as 5 or 10-formyl-tetrahydrofolate. About Folates In Animals While plants and many microorganisms can synthesize folate coenzymes by the de novo synthesis pathway, vertebrates are absolutely dependent on nutritional sources, making folate a vitamin. Food folates exist mainly as N5-methyl-tetrahydropteroyl mono-L-glutamate (5-methyl-H4PteGlun) and 10-formyl-tetrahydrofolate mono-L-glutamate (formyl-H4PteGlun) [PMID 405403]. Polyglutamyl folates are hydrolyzed to folylmonoglutamates by γ-glutamyl hydrolase, and metabolized within the enterocyte into 5-methyl-H4PteGlu1. This monoglutamyl folate coenzyme is the plasma form of the vitamin [PMID 13906633, 2736319], and is transported to peripheral tissues where it is demethylated by the vitamin B12-dependent folylpolyglutamate γ-glutamyl hydrolase to monoglutamyl tetrahydrofolate (H4PteGlu1). Insufficient supply of the vitamin in vertebrates leads to anemia in adults, and has been shown to cause neural tube malformation in human embryos [PMID 11744531]. In addition, folate defficiency has been linked to a number of other birth defects, several types of cancer, dementia, affective disorders, Down's syndrom, and serious conditions affecting pregnancy outcome (for a review, see [PMID 11001804]).

Reactions in order:
1. (7,8-dihydropterin-6-yl)methyl diphosphate + 4-aminobenzoate => 7,8-dihydropteroate + diphosphate (EC 2.5.1.15; H2PTEROATESYNTH-RXN)
   enzyme: dihydropteroate synthase, encoded by Pp3c27_4310
2. L-glutamate + 7,8-dihydropteroate + ATP => H+ + 7,8-dihydrofolate monoglutamate + phosphate + ADP (EC 6.3.2.12; DIHYDROFOLATESYNTH-RXN)
   enzyme: dihydrofolate synthetase, encoded by Pp3c1_19310
3. a 7,8-dihydrofolate + NADPH + H+ => a tetrahydrofolate + NADP+ (EC 1.5.1.3; DIHYDROFOLATEREDUCT-RXN)
   enzyme: dihydrofolate reductase, encoded by Pp3c14_22050, Pp3c18_21960, Pp3s30_670

Genes (5): Pp3c27_4310, Pp3c1_19310, Pp3c14_22050, Pp3c18_21960, Pp3s30_670
